Spermidine biosynthesis in Leptonema illini DSM 21528

Class: Amine and polyamine biosynthesis. Proteins placed by automatic annotation (unreviewed entries).

Sub-pathway: spermidine from putrescine
Step 1 of 1: spermidine synthase (EC 2.5.1.16). Genes: speE (Lepil_0270, H2CJR3)
  S-adenosyl 3-(methylsulfanyl)propylamine + putrescine = S-methyl-5'-thioadenosine + spermidine + H(+) [RHEA:12721]
